Tryptophan metabolism - Shewanella halifaxensis
KEGG pathway shl00380
Organism: Shewanella halifaxensis (Prokaryotes > Bacteria > other Gammaproteobacteria > Shewanella)
The steps and any description are KEGG's general ones. This genome's genes are matched to them by orthology.
Class: Metabolism > Amino acid metabolism

Reactions:
* 3-Hydroxyanthranilate => Cinnavalininate. 2 3-Hydroxyanthranilate + 4 Oxygen <=> Cinnavalininate + 2 Superoxide + 2 Hydrogen peroxide + 2 H+ (R02670, EC 1.11.1.21, 1.11.1.6). Catalysed by catalase: Shal_0729, Shal_4193; catalase-peroxidase: Shal_1888.
* (Indol-3-yl)acetamide => Indole-3-acetate. (Indol-3-yl)acetamide + H2O <=> Indole-3-acetate + Ammonia (R03096, EC 3.5.1.4). Catalysed by amidase: Shal_2134.
* 3-Indoleacetonitrile => Indole-3-acetate. 3-Indoleacetonitrile + 2 H2O <=> Indole-3-acetate + Ammonia (R03093, EC 3.5.5.1). Catalysed by nitrilase: Shal_2959.
* 2-Oxoadipate => Glutaryl-CoA. 2-Oxoadipate + CoA + NAD+ <=> Glutaryl-CoA + CO2 + NADH + H+ (R01933, EC 1.2.1.-). Catalysed by dihydrolipoyl dehydrogenase: Shal_0478; 2-oxoglutarate dehydrogenase E2 component (dihydrolipoamide succinyltransferase): Shal_2488.
* Crotonoyl-CoA => (S)-3-Hydroxybutanoyl-CoA. (S)-3-Hydroxybutanoyl-CoA <=> Crotonoyl-CoA + H2O (R03026, EC 4.2.1.17). Catalysed by enoyl-CoA hydratase: Shal_2108; 3-hydroxyacyl-CoA dehydrogenase / enoyl-CoA hydratase / 3-hydroxybutyryl-CoA epimerase: Shal_2670; 3-hydroxyacyl-CoA dehydrogenase / enoyl-CoA hydratase / 3-hydroxybutyryl-CoA epimerase / enoyl-CoA isomerase: Shal_0016.
* (S)-3-Hydroxybutanoyl-CoA => Acetoacetyl-CoA. (S)-3-Hydroxybutanoyl-CoA + NAD+ <=> Acetoacetyl-CoA + NADH + H+ (R01975, EC 1.1.1.35). Catalysed by 3-hydroxyacyl-CoA dehydrogenase / enoyl-CoA hydratase / 3-hydroxybutyryl-CoA epimerase: Shal_2670; 3-hydroxyacyl-CoA dehydrogenase / enoyl-CoA hydratase / 3-hydroxybutyryl-CoA epimerase / enoyl-CoA isomerase: Shal_0016.
* Acetoacetyl-CoA => Acetyl-CoA. 2 Acetyl-CoA <=> CoA + Acetoacetyl-CoA (R00238, EC 2.3.1.9). Catalysed by acetyl-CoA C-acetyltransferase: Shal_2748, Shal_2878, Shal_2132, Shal_2141, Shal_2122.
